Prephenate biosynthesis in Paenibacillus taihuensis

Class: Metabolic intermediate biosynthesis. Proteins placed by automatic annotation (unreviewed entries).

Sub-pathway: prephenate from chorismate
Step 1 of 1: chorismate mutase (EC 5.4.99.5). Genes: A8990_10175 (A0A3D9SNZ5)
  chorismate = prephenate [RHEA:13897]
